Organism: Enterocloster clostridioformis. Proteins placed by automatic annotation (unreviewed entries).

Sub-pathway: UDP from UMP (UMPK route)
Step 1 of 1: UMP kinase (EC 2.7.4.22). Genes: pyrH (NCTC11224_05371, A0A174PC28)
  UMP + ATP = UDP + ADP [RHEA:24400]

Sub-pathway: CTP from UDP
Step 2 of 2: CTP synthase (glutamine hydrolyzing) (EC 6.3.4.2). Genes: pyrG (NCTC11224_02606, A0A174L6G1)
  UTP + L-glutamine + ATP + H2O = CTP + L-glutamate + ADP + phosphate + 2 H(+) [RHEA:26426]
  L-glutamine + H2O = L-glutamate + NH4(+) [RHEA:15889]
  UTP + NH4(+) + ATP = CTP + ADP + phosphate + 2 H(+) [RHEA:16597]

Pathway: CTP biosynthesis via de novo pathway (pyrimidine metabolism) in Enterocloster clostridioformis.
